Peptidoglycan degradation in Dickeya parazeae Ech586

Class: Cell wall degradation. Proteins placed by automatic annotation (unreviewed entries).

Member. Genes: mpaA (Dd586_1732, D2BYC7)
  L-alanyl-gamma-D-glutamyl-meso-2,6-diaminopimelate + H2O = L-alanyl-D-glutamate + meso-2,6-diaminopimelate [RHEA:28398]
